# RNA processing > mRNA sequestration > mRNA endoribonuclease (G3BP)

Organism: Calamus simplicifolius
Source: MapMan bin assignment (PLAZA 5.0)

Genes assigned to this bin (11):
CALSI_Maker00004473, CALSI_Maker00008421, CALSI_Maker00011654, CALSI_Maker00012634, CALSI_Maker00021702, CALSI_Maker00022270, CALSI_Maker00024876, CALSI_Maker00028974, CALSI_Maker00037026, CALSI_Maker00040788, CALSI_Maker00045505

Identifier: 16.8.1
Parent bin: RNA processing > mRNA sequestration
